Organism: Phenylobacterium haematophilum. Proteins placed by automatic annotation (unreviewed entries).

Sub-pathway: iminoaspartate from L-aspartate (oxidase route)
Step 1 of 1: L-aspartate oxidase (EC 1.4.3.16). Genes: GGQ61_002978 (A0A840A050)
  L-aspartate + O2 = iminosuccinate + H2O2 [RHEA:25876]

Sub-pathway: nicotinate D-ribonucleotide from nicotinate
Step 1 of 1: nicotinate phosphoribosyltransferase (EC 6.3.4.21). Genes: pncB (GGQ61_000621, A0A839ZV53)
  5-phospho-alpha-D-ribose 1-diphosphate + nicotinate + ATP + H2O = nicotinate beta-D-ribonucleotide + ADP + phosphate + diphosphate [RHEA:36163]

Sub-pathway: quinolinate from L-kynurenine
Step 2 of 3: kynureninase (EC 3.7.1.3). Genes: kynU (GGQ61_000353, A0A839ZTT3)
  3-hydroxy-L-kynurenine + H2O = 3-hydroxyanthranilate + L-alanine + H(+) [RHEA:25143]
  L-kynurenine + H2O = anthranilate + L-alanine + H(+) [RHEA:16813]

Sub-pathway: quinolinate from iminoaspartate
Step 1 of 1: quinolinate synthase (EC 2.5.1.72). Genes: nadA (GGQ61_002977, A0A840A1R0)
  iminosuccinate + dihydroxyacetone phosphate = quinolinate + phosphate + 2 H2O + H(+) [RHEA:25888]

Sub-pathway: nicotinate D-ribonucleotide from quinolinate
Step 1 of 1: nicotinate-nucleotide diphosphorylase (carboxylating) (EC 2.4.2.19). Genes: GGQ61_002979 (A0A840A0V1)
  nicotinate beta-D-ribonucleotide + CO2 + diphosphate = quinolinate + 5-phospho-alpha-D-ribose 1-diphosphate + 2 H(+) [RHEA:12733]

Sub-pathway: deamido-NAD(+) from nicotinate D-ribonucleotide
Step 1 of 1: nicotinate-nucleotide adenylyltransferase (EC 2.7.7.18). Genes: nadD (GGQ61_001550, A0A839ZZL6)
  nicotinate beta-D-ribonucleotide + ATP + H(+) = deamido-NAD(+) + diphosphate [RHEA:22860]

Sub-pathway: NAD(+) from deamido-NAD(+) (L-Gln route)
Step 1 of 1: NAD(+) synthase (glutamine-hydrolyzing) (EC 6.3.5.1). Genes: nadE (GGQ61_000329, A0A839ZWP5)
  deamido-NAD(+) + L-glutamine + ATP + H2O = L-glutamate + AMP + diphosphate + NAD(+) + H(+) [RHEA:24384]

Pathway: NAD(+) biosynthesis (cofactor biosynthesis) in Phenylobacterium haematophilum.
